EMBL GEMs Hydrogenophaga palleronii NBRC 102513: Purine and Pyrimidine Biosynthesis
Organism: Hydrogenophaga palleronii NBRC 102513
26 reactions and 24 genes.
The model file names no subsystems; reactions are grouped by the subsystem or pathway that their identifiers have in BiGG, VMH, KEGG or MetaCyc, so a group may be only a fragment of its pathway.

1. Phosphoribosylaminoimidazole carboxylase (mutase rxn) (AIRC3), EC 5.4.99.18
   5-amino-1-(5-phospho-D-ribosyl)imidazole-4-carboxylate <-> 5-phosphoribosyl-5-carboxyaminoimidazole  (cytosol)
   Genes: WP_066272633.1

2. Aspartate carbamoyltransferase (ASPCT), EC 2.1.3.2
   L-Aspartate + Carbamoyl phosphate -> N-Carbamoyl-L-aspartate + H+ + Phosphate  (cytosol)
   Genes: WP_066267256.1

3. Dihydroorotase (DHORTS), EC 3.5.2.3
   (S)-Dihydroorotate + H2O <-> N-Carbamoyl-L-aspartate + H+  (cytosol)
   Genes: WP_066267071.1 or WP_066273455.1

4. CTP synthase (glutamine) (CTPS2), EC 6.3.4.2
   ATP + L-Glutamine + H2O + UTP -> ADP + CTP + L-Glutamate + 2 H+ + Phosphate  (cytosol)
   Genes: WP_066270576.1

5. Dihydoorotic acid dehydrogenase (quinone8) (DHORD2)
   (S)-Dihydroorotate + Ubiquinone-8 -> Orotate + Ubiquinol-8  (cytosol)
   Genes: WP_066266097.1

6. Orotate phosphoribosyltransferase (ORPT), EC 2.4.2.10
   Orotidine 5'-phosphate + Diphosphate <-> Orotate + 5-Phospho-alpha-D-ribose 1-diphosphate  (cytosol)
   Genes: WP_066269274.1

7. Glutamine phosphoribosyldiphosphate amidotransferase (GLUPRT), EC 2.4.2.14
   L-Glutamine + H2O + 5-Phospho-alpha-D-ribose 1-diphosphate -> L-Glutamate + Diphosphate + 5-Phospho-beta-D-ribosylamine  (cytosol)
   Genes: WP_066273338.1

8. Phosphoribosylglycinamide synthase (PRAGSr), EC 6.3.4.13
   ATP + Glycine + 5-Phospho-beta-D-ribosylamine <-> ADP + N1-(5-Phospho-D-ribosyl)glycinamide + H+ + Phosphate  (cytosol)
   Genes: WP_066265402.1

9. Phosphoribosylglycinamide formyltransferase (GARFT), EC 2.1.2.2
   10-Formyltetrahydrofolate + N1-(5-Phospho-D-ribosyl)glycinamide <-> N2-Formyl-N1-(5-phospho-D-ribosyl)glycinamide + H+ + 5,6,7,8-Tetrahydrofolate  (cytosol)
   Genes: WP_066268090.1

10. Phosphoribosylformylglycinamidine synthase (PRFGS), EC 6.3.5.3
   ATP + N2-Formyl-N1-(5-phospho-D-ribosyl)glycinamide + L-Glutamine + H2O -> ADP + 2-(Formamido)-N1-(5-phospho-D-ribosyl)acetamidine + L-Glutamate + H+ + Phosphate  (cytosol)
   Genes: WP_066265473.1

11. Phosphoribosylaminoimidazole synthase (PRAIS), EC 6.3.3.1
   ATP + 2-(Formamido)-N1-(5-phospho-D-ribosyl)acetamidine -> ADP + 5-amino-1-(5-phospho-D-ribosyl)imidazole + 2 H+ + Phosphate  (cytosol)
   Genes: WP_066269598.1

12. Phosphoribosylaminoimidazole carboxylase (AIRC2), EC 6.3.4.18
   5-amino-1-(5-phospho-D-ribosyl)imidazole + ATP + Bicarbonate -> 5-phosphoribosyl-5-carboxyaminoimidazole + ADP + H+ + Phosphate  (cytosol)
   Genes: WP_066272636.1

13. Phosphoribosylaminoimidazolecarboxamide formyltransferase (AICART), EC 2.1.2.3
   10-Formyltetrahydrofolate + 5-Amino-1-(5-Phospho-D-ribosyl)imidazole-4-carboxamide <-> 5-Formamido-1-(5-phospho-D-ribosyl)imidazole-4-carboxamide + 5,6,7,8-Tetrahydrofolate  (cytosol)
   Genes: WP_066266809.1

14. IMP cyclohydrolase (IMPC), EC 3.5.4.10
   H2O + IMP <-> 5-Formamido-1-(5-phospho-D-ribosyl)imidazole-4-carboxamide  (cytosol)
   Genes: WP_066266809.1

15. GAR transformylase-T (GART), EC 2.1.2.-
   ATP + Formate + N1-(5-Phospho-D-ribosyl)glycinamide -> ADP + N2-Formyl-N1-(5-phospho-D-ribosyl)glycinamide + H+ + Phosphate  (cytosol)
   Genes: WP_066267722.1

16. Dihydroorotic acid (menaquinone-8) (DHORD5)
   (S)-Dihydroorotate + Menaquinone 8 -> Menaquinol 8 + Orotate  (cytosol)
   Genes: WP_066266097.1

17. Dihydoorotic acid dehydrogenase  irreversible (DHORDi), EC 1.3.99.11
   (S)-Dihydroorotate + O2 -> Hydrogen peroxide + Orotate  (cytosol)
   Genes: WP_066266097.1

18. Orotidine-5'-phosphate decarboxylase (OMPDC), EC 4.1.1.23
   H+ + Orotidine 5'-phosphate -> CO2 + UMP  (cytosol)
   Genes: WP_084360838.1

19. Phosphoribosylaminoimidazolesuccinocarboxamide synthase (PRASCSi), EC 6.3.2.6
   5-amino-1-(5-phospho-D-ribosyl)imidazole-4-carboxylate + L-Aspartate + ATP -> (S)-2-[5-Amino-1-(5-phospho-D-ribosyl)imidazole-4-carboxamido]succinate + ADP + H+ + Phosphate  (cytosol)
   Genes: WP_066272625.1

20. Adenylosuccinate lyase (ADSL2r), EC 4.3.2.2
   (S)-2-[5-Amino-1-(5-phospho-D-ribosyl)imidazole-4-carboxamido]succinate <-> 5-Amino-1-(5-Phospho-D-ribosyl)imidazole-4-carboxamide + Fumarate  (cytosol)
   Genes: WP_066271693.1

21. Adenylsuccinate lyase (ADSL1r), EC 4.3.2.2
   N6-(1,2-Dicarboxyethyl)-AMP <-> AMP + Fumarate  (cytosol)
   Genes: WP_066271693.1

22. Adenylosuccinate synthase (ADSS), EC 6.3.4.4
   L-Aspartate + GTP + IMP -> N6-(1,2-Dicarboxyethyl)-AMP + GDP + 2 H+ + Phosphate  (cytosol)
   Genes: WP_066265113.1

23. GMP reductase (GMPR), EC 1.7.1.7
   GMP + 2 H+ + NADPH -> IMP + NADP+ + Ammonium  (cytosol)
   Genes: WP_066268620.1

24. IMP dehydrogenase (IMPD), EC 1.1.1.205
   H2O + IMP + NAD+ -> H+ + NADH + Xanthosine 5'-phosphate  (cytosol)
   Genes: WP_066265817.1 or WP_066270938.1

25. GMP synthase (GMPS), EC 6.3.5.2
   ATP + Ammonium + Xanthosine 5'-phosphate -> AMP + GMP + 2 H+ + Diphosphate  (cytosol)
   Genes: WP_066267099.1

26. GMP synthase (GMPS2), EC 6.3.5.2
   ATP + L-Glutamine + H2O + Xanthosine 5'-phosphate -> AMP + L-Glutamate + GMP + 2 H+ + Diphosphate  (cytosol)
   Genes: WP_066265792.1 or WP_066267099.1